Organism: Bos taurus

Inferred computationally, by protein orthology, from the curated human pathway; names of forms and residue numbers follow that pathway's proteins.

Steps in order:

Step 1: Activated FGFR1 binds FRS2
Equation: Activated FGFR1 + FRS2(1-508) → Activated FGFR1:FRS2
Location: plasma membrane
Where:
  Activated FGFR1 = any of Activated FGFR1b homodimer, Activated FGFR1c homodimer, Activated FGFR1c bound to FGF23:Klotho
  Activated FGFR1b homodimer = complex of p-8Y-FGFR1b dimer, 2 FGFR1b-binding FGFs, HS
  p-8Y-FGFR1b dimer = complex of 2 p-8Y-FGFR1b (FGFR1)
  p-8Y-FGFR1b (FGFR1): with O4'-phospho-L-tyrosine at 463, O4'-phospho-L-tyrosine at 583, O4'-phospho-L-tyrosine at 585, O4'-phospho-L-tyrosine at 653, O4'-phospho-L-tyrosine at 654, O4'-phospho-L-tyrosine at 730, O4'-phospho-L-tyrosine at 766, O4'-phospho-L-tyrosine at 776
  FGFR1b-binding FGFs = any of FGF1, FGF2(143-288), FGF3, FGF10, FGF22
  HS = heparan sulfate
  Activated FGFR1c homodimer = complex of 2 p-8Y-FGFR1c (FGFR1), HS, 2 FGFR1c-binding FGFs
  p-8Y-FGFR1c (FGFR1): with O4'-phospho-L-tyrosine at 463, O4'-phospho-L-tyrosine at 583, O4'-phospho-L-tyrosine at 585, O4'-phospho-L-tyrosine at 653, O4'-phospho-L-tyrosine at 654, O4'-phospho-L-tyrosine at 730, O4'-phospho-L-tyrosine at 766, O4'-phospho-L-tyrosine at 776
  FGFR1c-binding FGFs = any of FGF1, FGF2(143-288), FGF4, FGF5-1, FGF6, FGF8-1, FGF9, FGF17-1, FGF20, GalNAc-T178-FGF23(25-251)
  GalNAc-T178-FGF23(25-251): with O-(N-acetylamino)galactosyl-L-threonine at 178
  Activated FGFR1c bound to FGF23:Klotho = complex of 2 Klotho bound to FGF23, HS, 2 p-8Y-FGFR1c (FGFR1)
  Klotho bound to FGF23 = complex of FGF23(25-251), Klotho homodimer
  Klotho homodimer = complex of 2 Klotho
  Klotho = any of Membrane-bound Klotho homodimer, Secreted Klotho homodimer
  Membrane-bound Klotho homodimer = complex of 2 KL-1
  Secreted Klotho homodimer = complex of 2 KL-2
  Activated FGFR1:FRS2 = complex of Activated FGFR1, FRS2(1-508)
References, PMID: 9660748, 10629055, 18373495
Follows, from another pathway: Autocatalytic phosphorylation of FGFR1b; Autocatalytic phosphorylation of FGFR1c; Autocatalytic phosphorylation of Klotho-bound FGFR1c
Followed by: step 2

Step 2: Activated FGFR1 phosphorylates FRS2
Equation: Activated FGFR1:FRS2 [plasma membrane] + 6 ATP [cytosol] → Activated FGFR1:p-FRS2 [plasma membrane] + 6 ADP [cytosol]
Catalyst: Activated FGFR1:FRS2 [plasma membrane], protein tyrosine kinase activity (EC 2.7.10.2)
Where:
  Activated FGFR1:p-FRS2 = complex of Activated FGFR1, phospho-FRS2(1-508) {O4'-phospho-L-tyrosine at 436, O4'-phospho-L-tyrosine at 196, O4'-phospho-L-tyrosine at 306, O4'-phospho-L-tyrosine at 349, O4'-phospho-L-tyrosine at 392, O4'-phospho-L-tyrosine at 471}
References, PMID: 12026167, 9182757, 8780727, 9632781
Followed by: step 8, step 5
Leads on, in another pathway, to: Activated FGFR1:p-FRS2 binds GRB2:GAB1:PIK3R1

Step 3: Activated FGFR1 binds FRS3
Equation: Activated FGFR1 + FRS3 → Activated FGFR1:FRS3
Location: plasma membrane
Where:
  Activated FGFR1:FRS3 = complex of Activated FGFR1, FRS3
References, PMID: 19187780, 9660748, 10629055, 15094036
Follows, from another pathway: Autocatalytic phosphorylation of FGFR1b; Autocatalytic phosphorylation of FGFR1c; Autocatalytic phosphorylation of Klotho-bound FGFR1c
Followed by: step 4

Step 4: Activated FGFR1 phosphorylates FRS3
Equation: 5 ATP [cytosol] + Activated FGFR1:FRS3 [plasma membrane] → 5 ADP [cytosol] + Activated FGFR1:p-FRS3 [plasma membrane]
Catalyst: Activated FGFR1:FRS3 [plasma membrane], protein tyrosine kinase activity (EC 2.7.10.2)
Where:
  Activated FGFR1:p-FRS3 = complex of phospho-FRS3, Activated FGFR1
  phospho-FRS3: with O4'-phospho-L-tyrosine at 192, O4'-phospho-L-tyrosine at 287, O4'-phospho-L-tyrosine at 322, O4'-phospho-L-tyrosine at 417, O4'-phospho-L-tyrosine at 455
References, PMID: 9182757, 12419216
Followed by: step 8, step 5

Step 5: Activated FGFR1:p-FRS bind to PPTN11
Equation: Activated FGFR1:p-FRS [plasma membrane] + PTPN11 [cytosol] → Activated FGFR1:p-FRS:PTPN11 [plasma membrane]
Where:
  Activated FGFR1:p-FRS = any of Activated FGFR1:p-FRS2, Activated FGFR1:p-FRS3
  Activated FGFR1:p-FRS:PTPN11 = complex of Activated FGFR1:p-FRS, PTPN11
References, PMID: 14534538, 9632781
Followed by: step 6

Step 6: Activated FGFR1:p-FRS phosphorylates PPTN11
Equation: Activated FGFR1:p-FRS:PTPN11 [plasma membrane] + 2 ATP [cytosol] → Activated FGFR1:p-FRS:p-PTPN11 [plasma membrane] + 2 ADP [cytosol]
Catalyst: Activated FGFR1:p-FRS:PTPN11 [plasma membrane], protein tyrosine kinase activity (EC 2.7.10.2)
Where:
  Activated FGFR1:p-FRS:p-PTPN11 = complex of Activated FGFR1:p-FRS, p-Y542,Y580-PTPN11
  p-Y542,Y580-PTPN11: with O4'-phospho-L-tyrosine at 542, O4'-phospho-L-tyrosine at 580
References, PMID: 14534538, 18373495, 9299490
Followed by: step 7
Leads on, in another pathway, to: p-CBL:GRB2 binds p-FRS2:activated FGFR1

Step 7: Activated FGFR1:p-FRS:p-PTPN11 activates RAS nucleotide exchange
Equation: GTP [cytosol] + p21 RAS:GDP [plasma membrane] → p21 RAS:GTP [plasma membrane] + GDP [cytosol]
Positive regulators: Activated FGFR1:p-FRS:p-PTPN11 [plasma membrane]
Where:
  p21 RAS:GDP = complex of GDP, mature p21 RAS
  mature p21 RAS = any of S-Farn-Me-PalmS KRAS4A, S-Farn-Me PalmS NRAS, S-Farn-Me-2xPalmS HRAS homologue G3MXH2
  S-Farn-Me-PalmS KRAS4A: with S-farnesyl-L-cysteine methyl ester at 186, S-palmitoyl-L-cysteine at 180
  S-Farn-Me PalmS NRAS: with S-farnesyl-L-cysteine methyl ester at 186, S-palmitoyl-L-cysteine at 181
  S-Farn-Me-2xPalmS HRAS homologue G3MXH2: with S-farnesyl-L-cysteine methyl ester at 186, S-palmitoyl-L-cysteine at 181, S-palmitoyl-L-cysteine at 184
  p21 RAS:GTP = complex of GTP, mature p21 RAS
References, PMID: 18452557, 9632781, 17227708

Step 8: Activated FGFR1:p-FRS binds GRB2:SOS1
Equation: Activated FGFR1:p-FRS [plasma membrane] + GRB2-1:SOS1 [cytosol] → Activated FGFR1:p-FRS2:GRB2:SOS1 [plasma membrane]
Where:
  GRB2-1:SOS1 = complex of SOS1, GRB2-1
  Activated FGFR1:p-FRS2:GRB2:SOS1 = complex of Activated FGFR1:p-FRS, GRB2-1:SOS1
References, PMID: 9182757, 7559490, 8780727, 11447289, 11353842
Followed by: step 9
Leads on, in another pathway, to: RAS GEFs promote RAS nucleotide exchange

Step 9: Activated FGFR1:p-FRS:GRB2:SOS1 activates RAS nucleotide exchange
Equation: GTP [cytosol] + p21 RAS:GDP [plasma membrane] → p21 RAS:GTP [plasma membrane] + GDP [cytosol]
Catalyst: Activated FGFR1:p-FRS2:GRB2:SOS1 [plasma membrane], guanyl-nucleotide exchange factor activity
References, PMID: 8493579

Members (23): FGF1, FGF10, FGF17, FGF2, FGF20, FGF22, FGF23, FGF3, FGF4, FGF5, FGF6, FGF8, FGF9, FGFR1, FRS2, FRS3, G3MXH2, GRB2, KL, KRAS, NRAS, PTPN11, SOS1

These steps make up the pathway: FRS-mediated FGFR1 signaling
Reactome R-BTA-5654693

Parent pathway: Downstream signaling of activated FGFR1

References, PMID: 9182757, 10377388, 16682955, 11447289, 18452557, 15863030